Myo-inositol degradation into D-glucuronate in Pseudovirgaria hyperparasitica

Class: Polyol metabolism. Proteins placed by automatic annotation (unreviewed entries).

Sub-pathway: D-glucuronate from myo-inositol
Step 1 of 1: inositol oxygenase (EC 1.13.99.1). Genes: EJ05DRAFT_206274 (A0A6A6WJH7)
  myo-inositol + O2 = D-glucuronate + H2O + H(+) [RHEA:23696]
